Organism: Roseibium aggregatum RMAR6-6, genome GCF_001999245.1 (Alphaproteobacteria); 6 of 11 orthologous groups of one pathway present.

- HisG, ATP phosphoribosyltransferase (COG0040; EC 2.4.2.17): B0E33_RS06745 (WP_055657728.1, 322 aa)
  1-(5-phospho-beta-D-ribosyl)-ATP + diphosphate = 5-phospho-alpha-D-ribose 1-diphosphate + ATP
- HisI1, Phosphoribosyl-AMP cyclohydrolase (COG0139; EC 3.5.4.19): B0E33_RS24120 (WP_077292654.1, 151 aa)
  1-(5-phospho-beta-D-ribosyl)-5'-AMP + H2O = 1-(5-phospho-beta-D-ribosyl)-5-[(5-phospho-beta-D-ribosylamino)methylideneamino]imidazole-4-carboxamide
- HisA, Phosphoribosylformimino-5-aminoimidazole carboxamide ribonucleotide (ProFAR) isomerase (COG0106; EC 5.3.1.16): B0E33_RS12090 (WP_077291351.1, 247 aa)
  1-(5-phospho-beta-D-ribosyl)-5-[(5-phospho-beta-D-ribosylamino)methylideneamino]imidazole-4-carboxamide = 5-[(5-phospho-1-deoxy-D-ribulos-1-ylimino)methylamino]-1-(5-phospho-beta-D-ribosyl)imidazole-4-carboxamide
- HisF, Imidazole glycerol-phosphate, synthase subunit (COG0107; EC 4.3.2.10): B0E33_RS12085 (WP_077291350.1, 259 aa)
  5-[(5-phospho-1-deoxy-D-ribulos-1-ylimino)methylamino]-1-(5-phospho-beta-D-ribosyl)imidazole-4-carboxamide + L-glutamine = D-erythro-1-(imidazol-4-yl)glycerol 3-phosphate + 5-amino-1-(5-phospho-beta-D-ribosyl)imidazole-4-carboxamide + L-glutamate + H(+)
- HisB2, Imidazole glycerol-phosphate dehydratase (COG0131; EC 4.2.1.19): B0E33_RS12110 (WP_023002424.1, 197 aa)
  D-erythro-1-(imidazol-4-yl)glycerol 3-phosphate = 3-(imidazol-4-yl)-2-oxopropyl phosphate + H2O
- HisD, Histidinol dehydrogenase (COG0141; EC 1.1.1.23): B0E33_RS04060 (WP_077293138.1, 435 aa), B0E33_RS28380 (WP_023001281.1, 443 aa), B0E33_RS28435 (WP_077293823.1, 427 aa)
  L-histidinol + 2 NAD(+) + H2O = L-histidine + 2 NADH + 3 H(+)
Not found in this genome: PrsA (COG0462), HisI2 (COG0140), HisH (COG0118), HisB1/GmhB (COG0241), HIS2 (COG1387)

Pathway or system: Histidine biosynthesis.
